MapMan bin: Cytoskeleton organisation > microfilament network > actin polymerisation > SCAR/WAVE ARP2/3-activating complex > component PIROGI
Species: Eucalyptus grandis
Database: MapMan bin assignment (PLAZA 5.0)
Identifier: 20.2.2.2.1
Parent bin: Cytoskeleton organisation > microfilament network > actin polymerisation > SCAR/WAVE ARP2/3-activating complex

Genes assigned to this bin (1):
- LOC104432559 (protein PIR)
